Pathway: Valine, leucine and isoleucine biosynthesis - Anaerostipes caccae
KEGG pathway acac00290
Organism: Anaerostipes caccae (Prokaryotes > Bacteria > Clostridia > Anaerostipes)
The steps and any description are KEGG's general ones. This genome's genes are matched to them by orthology.
Class: Metabolism > Amino acid metabolism

Valine/isoleucine biosynthesis, pyruvate => valine / 2-oxobutanoate => isoleucine (module M00019, complete in this genome)
(1) Pyruvate => (S)-2-Acetolactate. (S)-2-Acetolactate + CO2 <=> 2 Pyruvate (R00226, EC 2.2.1.6). Catalysed by acetolactate synthase I/II/III large subunit: ilvB (EYQ97_06760), ilvB (EYQ97_07395), ilvB (EYQ97_10155); acetolactate synthase I/III small subunit: ilvN (EYQ97_06765), ilvN (EYQ97_08245).
(2) (S)-2-Acetolactate <=> 3-Hydroxy-3-methyl-2-oxobutanoic acid (R05071, EC 1.1.1.86). Catalysed by ketol-acid reductoisomerase: ilvC (EYQ97_08250).
(3) 3-Hydroxy-3-methyl-2-oxobutanoic acid <=> (R)-2,3-Dihydroxy-3-methylbutanoate. (R)-2,3-Dihydroxy-3-methylbutanoate + NADP+ <=> 3-Hydroxy-3-methyl-2-oxobutanoic acid + NADPH + H+ (R04440, EC 1.1.1.86). Catalysed by ketol-acid reductoisomerase: ilvC.
- Alternative to steps 2-3: (S)-2-Acetolactate => (R)-2,3-Dihydroxy-3-methylbutanoate. (R)-2,3-Dihydroxy-3-methylbutanoate + NADP+ <=> (S)-2-Acetolactate + NADPH + H+ (R04439, EC 1.1.1.86). Catalysed by ketol-acid reductoisomerase: ilvC.
(4) (R)-2,3-Dihydroxy-3-methylbutanoate => 3-Methyl-2-oxobutanoic acid. (R)-2,3-Dihydroxy-3-methylbutanoate <=> 3-Methyl-2-oxobutanoic acid + H2O (R04441, EC 4.2.1.9). Catalysed by dihydroxy-acid dehydratase: ilvD (EYQ97_07390), ilvD (EYQ97_15375).
(5) 3-Methyl-2-oxobutanoic acid => L-Valine. L-Valine + 2-Oxoglutarate <=> 3-Methyl-2-oxobutanoic acid + L-Glutamate (R01214, EC 2.6.1.42). Catalysed by branched-chain amino acid aminotransferase: EYQ97_04585.
(6) New starting compound: 2-Oxobutanoate => (S)-2-Aceto-2-hydroxybutanoate. Pyruvate + 2-Oxobutanoate <=> (S)-2-Aceto-2-hydroxybutanoate + CO2 (R08648, EC 2.2.1.6). Catalysed by acetolactate synthase I/II/III large subunit: ilvB; acetolactate synthase I/III small subunit: ilvN.
(7) (S)-2-Aceto-2-hydroxybutanoate <=> (R)-3-Hydroxy-3-methyl-2-oxopentanoate (R05069, EC 1.1.1.86). Catalysed by ketol-acid reductoisomerase: ilvC.
(8) (R)-3-Hydroxy-3-methyl-2-oxopentanoate <=> (R)-2,3-Dihydroxy-3-methylpentanoate. (R)-2,3-Dihydroxy-3-methylpentanoate + NADP+ <=> (R)-3-Hydroxy-3-methyl-2-oxopentanoate + NADPH + H+ (R05068, EC 1.1.1.86). Catalysed by ketol-acid reductoisomerase: ilvC.
(9) (R)-2,3-Dihydroxy-3-methylpentanoate => (S)-3-Methyl-2-oxopentanoic acid. (R)-2,3-Dihydroxy-3-methylpentanoate <=> (S)-3-Methyl-2-oxopentanoic acid + H2O (R05070, EC 4.2.1.9). Catalysed by dihydroxy-acid dehydratase: ilvD.
(10) (S)-3-Methyl-2-oxopentanoic acid => L-Isoleucine. L-Isoleucine + 2-Oxoglutarate <=> (S)-3-Methyl-2-oxopentanoic acid + L-Glutamate (R02199, EC 2.6.1.42). Catalysed by branched-chain amino acid aminotransferase: EYQ97_04585.

Leucine biosynthesis, 2-oxoisovalerate => 2-oxoisocaproate (module M00432, complete in this genome)
(1) 3-Methyl-2-oxobutanoic acid + Acetyl-CoA => alpha-Isopropylmalate. alpha-Isopropylmalate + CoA <=> Acetyl-CoA + 3-Methyl-2-oxobutanoic acid + H2O (R01213, EC 2.3.3.13). Catalysed by 2-isopropylmalate synthase: EYQ97_11285.
(2) alpha-Isopropylmalate <=> (2R,3S)-3-Isopropylmalate. alpha-Isopropylmalate <=> 2-Isopropylmaleate + H2O (R03968, EC 4.2.1.33). Catalysed by 3-isopropylmalate/(R)-2-methylmalate dehydratase large subunit: EYQ97_11435, EYQ97_11445; 3-isopropylmalate/(R)-2-methylmalate dehydratase small subunit: EYQ97_11440, EYQ97_11450. Then: (2R,3S)-3-Isopropylmalate <=> 2-Isopropylmaleate + H2O (R04001, EC 4.2.1.33). Catalysed by 3-isopropylmalate/(R)-2-methylmalate dehydratase large subunit: EYQ97_11435, EYQ97_11445; 3-isopropylmalate/(R)-2-methylmalate dehydratase small subunit: EYQ97_11440, EYQ97_11450.
(3) (2R,3S)-3-Isopropylmalate => 4-Methyl-2-oxopentanoate. (2R,3S)-3-Isopropylmalate + NAD+ <=> (2S)-2-Isopropyl-3-oxosuccinate + NADH + H+ (R04426, EC 1.1.1.85). Catalysed by 3-isopropylmalate dehydrogenase: leuB (EYQ97_07385). Then: 4-Methyl-2-oxopentanoate + CO2 <=> (2S)-2-Isopropyl-3-oxosuccinate (R01652). Non-enzymatic.

Isoleucine biosynthesis, pyruvate => 2-oxobutanoate (module M00535, partly present)
(1) Pyruvate => (R)-2-Methylmalate. Reaction R07399. No gene is listed for this step.
(2) (R)-2-Methylmalate => 2-Methylmaleate. (R)-2-Methylmalate <=> 2-Methylmaleate + H2O (R03896, EC 4.2.1.35). Catalysed by 3-isopropylmalate/(R)-2-methylmalate dehydratase large subunit: EYQ97_11435, EYQ97_11445; 3-isopropylmalate/(R)-2-methylmalate dehydratase small subunit: EYQ97_11440, EYQ97_11450.
(3) 2-Methylmaleate => D-erythro-3-Methylmalate. 2-Methylmaleate + H2O <=> D-erythro-3-Methylmalate (R03898, EC 4.2.1.35). Catalysed by 3-isopropylmalate/(R)-2-methylmalate dehydratase large subunit: EYQ97_11435, EYQ97_11445; 3-isopropylmalate/(R)-2-methylmalate dehydratase small subunit: EYQ97_11440, EYQ97_11450.
(4) D-erythro-3-Methylmalate => 2-Oxobutanoate. 2-Oxobutanoate + CO2 + NADH + H+ <=> D-erythro-3-Methylmalate + NAD+ (R00994, EC 1.1.1.85). Catalysed by 3-isopropylmalate dehydrogenase: leuB.

Further reactions
- L-Threonine => 2-Oxobutanoate. L-Threonine <=> 2-Oxobutanoate + Ammonia (R00996, EC 4.3.1.19). Catalysed by threonine dehydratase: EYQ97_06415.
- L-Leucine <=> 4-Methyl-2-oxopentanoate. L-Leucine + 2-Oxoglutarate <=> 4-Methyl-2-oxopentanoate + L-Glutamate (R01090, EC 2.6.1.42). Catalysed by branched-chain amino acid aminotransferase: EYQ97_04585.

Modules complete in this genome
- Valine/isoleucine biosynthesis, pyruvate => valine / 2-oxobutanoate => isoleucine (M00019)
- Isoleucine biosynthesis, threonine => 2-oxobutanoate => isoleucine (M00570)
- Leucine biosynthesis, 2-oxoisovalerate => 2-oxoisocaproate (M00432)
